AGORA2 Paeniclostridium sordellii R32921: Cell wall biosynthesis
Organism: Paeniclostridium sordellii R32921
45 reactions and 22 genes.
Reactions are grouped by the subsystem they have in other AGORA2 strains.

1. CDP-glycerol polyglycerophosphate glycerophosphotransferase
   N-Acetyl-beta-D-mannosaminyl-1,4-N-acetyl-D- glucosaminyldiphosphoundecaprenol + 45 CDPglycerol <=> 45 CMP + 45 H+ + Prenol-45n teichoic acid  (cytoplasm)
   Genes: Paeniclostridium_sordellii_R32921__.RAST.CDS.374 and unknown gene

2. D-alanine-polyphosphoribitol ligase
   45 D-alanine + 45 ATP + Prenol-45n teichoic acid => 45 AMP + 45 H2O + 45 Diphosphate + Prenol-45n teichoic acid-alanine substituted  (cytoplasm)
   Genes: Paeniclostridium_sordellii_R32921__.RAST.CDS.2306 and Paeniclostridium_sordellii_R32921__.RAST.CDS.2308 and Paeniclostridium_sordellii_R32921__.RAST.CDS.2310 and Paeniclostridium_sordellii_R32921__.RAST.CDS.2307

3. Teichoic acid D-alanine substituted export
   Peptidoglycan polymer (n-1 subunits) + Prenol-45n teichoic acid-alanine substituted <=> glycerol teichoic acid (n=45), linked, D-ala substituted + Undecaprenyl phosphate  (cytoplasm)

4. UDP-N-acetylglucosamine:undecaprenylphosphate N-acetylglucosamine -1-phosphate transferase, EC 2.7.8.33
   UDP-N-acetyl-alpha-D-glucosamine(2-) + Undecaprenyl phosphate => UMP + Undecaprenyl diphospho N-acetyl-glucosamine  (cytoplasm)

5. Minor teichoic acid synthesis (n=30)
   H2O + 30 UDP-N-acetyl-D-galactosamine(2-) + 30 UDPglucose <=> minor teichoic acid (acetylgalactosamine glucose phosphate, n=30) + 30 UDP + 30 UMP  (cytoplasm)

6. phospho-N-acetylmuramoyl-pentapeptide-transferase (gamma-glutamate), EC 2.7.8.13
   UDP-N-acetylmuramoyl-L-alanyl-gamma-D-glutamyl-L-lysyl-D-alanyl-D-alanine + Undecaprenyl phosphate => Undecaprenyl-diphospho-N-acetylmuramoyl-L-alanyl-gamma-D-glutamyl-L-lysyl-D-alanyl-D-alanine + UMP  (cytoplasm)
   Genes: Paeniclostridium_sordellii_R32921__.RAST.CDS.104

7. UDP-N-acetylglucosamine-N-acetylmuramyl-(pentapeptide)pyrophosphoryl-undecaprenol N-acetylglucosamine transferase, EC 2.4.1.227
   Undecaprenyl-diphospho-N-acetylmuramoyl-L-alanyl-gamma-D-glutamyl-L-lysyl-D-alanyl-D-alanine + UDP-N-acetyl-alpha-D-glucosamine(2-) => H+ + Undecaprenyl-diphospho-N-acetylmuramoyl-(N-acetylglucosamine)-L-alanyl-gamma-D-glutamyl-L-lysyl-D-alanyl-D-alanine + UDP  (cytoplasm)
   Genes: Paeniclostridium_sordellii_R32921__.RAST.CDS.107

8. phospho-N-acetylmuramoyl-pentapeptide-transferase (meso-2,6-diaminopimelate), EC 2.7.8.13
   Undecaprenyl phosphate + UDP-N-acetylmuramoyl-L-alanyl-D-glutamyl-meso-2,6-diaminopimeloyl-D-alanyl-D-alanine => Undecaprenyl-diphospho-N-acetylmuramoyl-L-alanyl-D-glutamyl-meso-2,6-diaminopimeloyl-D-alanyl-D-alanine + UMP  (cytoplasm)
   Genes: Paeniclostridium_sordellii_R32921__.RAST.CDS.104

9. UDP-N-acetylglucosamine-N-acetylmuramyl-(pentapeptide)pyrophosphoryl-undecaprenol N-acetylglucosamine transferase, EC 2.4.1.227
   UDP-N-acetyl-alpha-D-glucosamine(2-) + Undecaprenyl-diphospho-N-acetylmuramoyl-L-alanyl-D-glutamyl-meso-2,6-diaminopimeloyl-D-alanyl-D-alanine => H+ + Undecaprenyl-diphospho-N-acetylmuramoyl-(N-acetylglucosamine)-L-ala-D-glu-meso-2,6-diaminopimeloyl-D-ala-D-ala + UDP  (cytoplasm)
   Genes: Paeniclostridium_sordellii_R32921__.RAST.CDS.107

10. Peptidoglycan subunit synthesis
   Peptidoglycan polymer (n-1 subunits) + H+ + Undecaprenyl-diphospho-N-acetylmuramoyl-(N-acetylglucosamine)-L-ala-D-glu-meso-2,6-diaminopimeloyl-D-ala-D-ala => Peptidoglycan polymer (n subunits) + CO2 + Undecaprenyl diphosphate  (cytoplasm)
   Genes: Paeniclostridium_sordellii_R32921__.RAST.CDS.2843 or Paeniclostridium_sordellii_R32921__.RAST.CDS.1538 or Paeniclostridium_sordellii_R32921__.RAST.CDS.2356

11. undecaprenyl-diphosphatase, EC 3.6.1.27
   H2O + Undecaprenyl diphosphate => H+ + phosphate + Undecaprenyl phosphate  (cytoplasm)
   Genes: Paeniclostridium_sordellii_R32921__.RAST.CDS.2251

12. Teichoic acid glucose substituted export
   Peptidoglycan polymer (n-1 subunits) + Prenol-45n teichoic acid-glucose substituted <=> glycerol teichoic acid (n=45), linked, glucose substituted + Undecaprenyl phosphate  (cytoplasm)

13. Teichoic acid unsubstituted export
   Peptidoglycan polymer (n-1 subunits) + Prenol-45n teichoic acid <=> glycerol teichoic acid (n=45), linked, unsubstituted + Undecaprenyl phosphate  (cytoplasm)

14. Polyglycerol-phosphate alpha-glucosyltransferase
   Prenol-45n teichoic acid + 45 UDPglucose <=> 45 H+ + Prenol-45n teichoic acid-glucose substituted + 45 UDP  (cytoplasm)

15. glucosamine-1-phosphate N-acetyltransferase, EC 2.3.1.157
   Acetyl-CoA + D-Glucosamine 1-phosphate => N-Acetyl-D-glucosamine 1-phosphate + CoA + H+  (cytoplasm)
   Genes: Paeniclostridium_sordellii_R32921__.RAST.CDS.3258 and Paeniclostridium_sordellii_R32921__.RAST.CDS.3258

16. 3-hydroxybutyryl-CoA dehydrogenase, EC 1.1.1.157
   3-hydroxyadipyl-CoA + NAD+ => 2 H+ + NADH + 3-Oxoadipyl-CoA  (cytoplasm)

17. Hexadecanoyl(palmitoyl)-glycerol-3-phosphate O-acyltransferase
   Glycerol 3-phosphate + fa6coa,Iso-C16:0 CoA Isohexadecanoyl-CoA <=> 1-hexadecanoyl-sn-glycerol 3-phosphate + CoA  (cytoplasm)
   Genes: Paeniclostridium_sordellii_R32921__.RAST.CDS.181 and Paeniclostridium_sordellii_R32921__.RAST.CDS.128

18. phosphoglucosamine mutase, EC 5.4.2.10
   D-Glucosamine 1-phosphate <=> D-Glucosamine 6-phosphate  (cytoplasm)
   Genes: Paeniclostridium_sordellii_R32921__.RAST.CDS.2971

19. Stearoyl-glycerol-3-phosphate O-acyltransferase
   Glycerol 3-phosphate + Stearoyl-CoA (n-C18:0CoA) => 1-octadecanoyl-sn-glycerol 3-phosphate + CoA  (cytoplasm)
   Genes: Paeniclostridium_sordellii_R32921__.RAST.CDS.181 and Paeniclostridium_sordellii_R32921__.RAST.CDS.128

20. Tetradecanoyl-CoA(myristoyl)-glycerol-3-phosphate O-acyltransferase
   Glycerol 3-phosphate + Tetradecanoyl-CoA (n-C14:0CoA) <=> 1-tetradecanoyl-sn-glycerol 3-phosphate + CoA  (cytoplasm)
   Genes: Paeniclostridium_sordellii_R32921__.RAST.CDS.181 and Paeniclostridium_sordellii_R32921__.RAST.CDS.128

21. myristoyl-lipoteichoic acid synthesis (n=24), linked, unsubstituted, EC 2.7.8.12
   24 CDPglycerol + Diglucosyl-1,2 dimyristoylglycerol <=> 24 CMP + 24 H+ + Myristoyllipoteichoic acid (n=24), linked, unsubstituted  (cytoplasm)
   Genes: Paeniclostridium_sordellii_R32921__.RAST.CDS.374

22. Myristoyl-lipoteichoic acid synthesis n=24 unlinked D-alanine substituted
   24 D-alanine + 24 ATP + Myristoyllipoteichoic acid (n=24), linked, unsubstituted => 24 AMP + 24 H2O + Myristoyllipoteichoic acid (n=24), linked, D-alanine substituted + 24 Diphosphate  (cytoplasm)
   Genes: Paeniclostridium_sordellii_R32921__.RAST.CDS.2310

23. palmitoyl-lipoteichoic acid synthesis (n=24), linked, unsubstituted, EC 2.7.8.12
   24 CDPglycerol + Diglucosyl-1,2 dipalmitoylglycerol <=> 24 CMP + 24 H+ + Palmitoyllipoteichoic acid (n=24), linked, unsubstituted  (cytoplasm)
   Genes: Paeniclostridium_sordellii_R32921__.RAST.CDS.374

24. Palmitoyl-lipoteichoic acid synthesis n=24 unlinked D-alanine substituted
   24 D-alanine + 24 ATP + Palmitoyllipoteichoic acid (n=24), linked, unsubstituted => 24 AMP + 24 H2O + Palmitoyllipoteichoic acid (n=24), linked, D-alanine substituted + 24 Diphosphate  (cytoplasm)
   Genes: Paeniclostridium_sordellii_R32921__.RAST.CDS.2310

25. stearoyl-lipoteichoic acid synthesis (n=24), linked, unsubstituted, EC 2.7.8.12
   24 CDPglycerol + Diglucosyl-1,2 distearoylglycerol <=> 24 CMP + 24 H+ + Stearoyllipoteichoic acid (n=24), linked, unsubstituted  (cytoplasm)
   Genes: Paeniclostridium_sordellii_R32921__.RAST.CDS.374

26. Stearoyl-lipoteichoic acid synthesis n=24 unlinked D-alanine substituted
   24 D-alanine + 24 ATP + Stearoyllipoteichoic acid (n=24), linked, unsubstituted => 24 AMP + 24 H2O + 24 Diphosphate + Stearoyllipoteichoic acid (n=24), linked, D-alanine substituted  (cytoplasm)
   Genes: Paeniclostridium_sordellii_R32921__.RAST.CDS.2310

27. anteisopentadecanoyl-lipoteichoic acid synthesis (n=24), linked, unsubstituted, EC 2.7.8.12
   24 CDPglycerol + Diglucosyl-1,2 dianteisopentadecanoylglycerol <=> Anteisopentadecanoyllipoteichoic acid (n=24), linked, unsubstituted + 24 CMP + 24 H+  (cytoplasm)
   Genes: Paeniclostridium_sordellii_R32921__.RAST.CDS.374

28. Anteisopentadecanoyl-lipoteichoic acid synthesis n=24 unlinked D-alanine substituted
   Anteisopentadecanoyllipoteichoic acid (n=24), linked, unsubstituted + 24 D-alanine + 24 ATP => Anteisopentadecanoyllipoteichoic acid (n=24), linked, D-alanine substituted + 24 AMP + 24 H2O + 24 Diphosphate  (cytoplasm)
   Genes: Paeniclostridium_sordellii_R32921__.RAST.CDS.2310

29. anteisoheptadecanoyl-lipoteichoic acid synthesis (n=24), linked, unsubstituted, EC 2.7.8.12
   24 CDPglycerol + Diglucosyl-1,2 dianteisoheptadecanoylglycerol <=> Anteisoheptadecanoyllipoteichoic acid (n=24), linked, unsubstituted + 24 CMP + 24 H+  (cytoplasm)
   Genes: Paeniclostridium_sordellii_R32921__.RAST.CDS.374

30. Anteisoheptadecanoyl-lipoteichoic acid synthesis n=24 unlinked D-alanine substituted
   Anteisoheptadecanoyllipoteichoic acid (n=24), linked, unsubstituted + 24 D-alanine + 24 ATP => Anteisoheptadecanoyllipoteichoic acid (n=24), linked, D-alanine substituted + 24 AMP + 24 H2O + 24 Diphosphate  (cytoplasm)
   Genes: Paeniclostridium_sordellii_R32921__.RAST.CDS.2310

31. isotetradecanoyl-lipoteichoic acid synthesis (n=24), linked, unsubstituted, EC 2.7.8.12
   24 CDPglycerol + Diglucosyl-1,2 diisotetradecanoylglycerol <=> 24 CMP + 24 H+ + Isotetradecanoyllipoteichoic acid (n=24), linked, unsubstituted  (cytoplasm)
   Genes: Paeniclostridium_sordellii_R32921__.RAST.CDS.374

32. Isotetradecanoyl-lipoteichoic acid synthesis n=24 unlinked D-alanine substituted
   24 D-alanine + 24 ATP + Isotetradecanoyllipoteichoic acid (n=24), linked, unsubstituted => 24 AMP + 24 H2O + Isotetradecanoyllipoteichoic acid (n=24), linked, D-alanine substituted + 24 Diphosphate  (cytoplasm)
   Genes: Paeniclostridium_sordellii_R32921__.RAST.CDS.2310

33. isopentadecanoyl-lipoteichoic acid synthesis (n=24), linked, unsubstituted, EC 2.7.8.12
   24 CDPglycerol + Diglucosyl-1,2 diisopentadecanoylglycerol <=> 24 CMP + 24 H+ + Isopentadecanoyllipoteichoic acid (n=24), linked, unsubstituted  (cytoplasm)
   Genes: Paeniclostridium_sordellii_R32921__.RAST.CDS.374

34. Isopentadecanoyl-lipoteichoic acid synthesis n=24 unlinked D-alanine substituted
   24 D-alanine + 24 ATP + Isopentadecanoyllipoteichoic acid (n=24), linked, unsubstituted => 24 AMP + 24 H2O + Isopentadecanoyllipoteichoic acid (n=24), linked, D-alanine substituted + 24 Diphosphate  (cytoplasm)
   Genes: Paeniclostridium_sordellii_R32921__.RAST.CDS.2310

35. isohexadecanoyl-lipoteichoic acid synthesis (n=24), linked, unsubstituted, EC 2.7.8.12
   24 CDPglycerol + Diglucosyl-1,2 diisohexadecanoylglycerol <=> 24 CMP + 24 H+ + Isohexadecanoyllipoteichoic acid (n=24), linked, unsubstituted  (cytoplasm)
   Genes: Paeniclostridium_sordellii_R32921__.RAST.CDS.374

36. Isohexadecanoyl-lipoteichoic acid synthesis n=24 unlinked D-alanine substituted
   24 D-alanine + 24 ATP + Isohexadecanoyllipoteichoic acid (n=24), linked, unsubstituted => 24 AMP + 24 H2O + Isohexadecanoyllipoteichoic acid (n=24), linked, D-alanine substituted + 24 Diphosphate  (cytoplasm)
   Genes: Paeniclostridium_sordellii_R32921__.RAST.CDS.2310

37. isoheptadecanoyl-lipoteichoic acid synthesis (n=24), linked, unsubstituted, EC 2.7.8.12
   24 CDPglycerol + Diglucosyl-1,2 diisoheptadecanoylglycerol <=> 24 CMP + 24 H+ + Isoheptadecanoyllipoteichoic acid (n=24), linked, unsubstituted  (cytoplasm)
   Genes: Paeniclostridium_sordellii_R32921__.RAST.CDS.374

38. Isoheptadecanoyl-lipoteichoic acid synthesis n=24 unlinked D-alanine substituted
   24 D-alanine + 24 ATP + Isoheptadecanoyllipoteichoic acid (n=24), linked, unsubstituted => 24 AMP + 24 H2O + Isoheptadecanoyllipoteichoic acid (n=24), linked, D-alanine substituted + 24 Diphosphate  (cytoplasm)
   Genes: Paeniclostridium_sordellii_R32921__.RAST.CDS.2310

39. UDP-N-acetylenolpyruvoylglucosamine reductase, EC 1.1.1.158
   H+ + NADPH + UDP-N-acetyl-3-O-(1-carboxyvinyl)-D-glucosamine => NADP+ + UDP-N-acetylmuramate  (cytoplasm)
   Genes: Paeniclostridium_sordellii_R32921__.RAST.CDS.2634

40. UDP-N-acetylmuramoyl-L-alanine synthetase, EC 6.3.2.8
   L-alanine + ATP + UDP-N-acetylmuramate => ADP + H+ + phosphate + UDP-N-acetylmuramoyl-L-alanine  (cytoplasm)
   Genes: Paeniclostridium_sordellii_R32921__.RAST.CDS.3261

41. UDP-N-acetylmuramoyl-L-alanyl-D-glutamate synthetase, EC 6.3.2.9
   ATP + D-Glutamate + UDP-N-acetylmuramoyl-L-alanine => ADP + H+ + phosphate + UDP-N-acetylmuramoyl-L-alanyl-D-glutamate  (cytoplasm)
   Genes: Paeniclostridium_sordellii_R32921__.RAST.CDS.105

42. UDP-N-acetylmuramoyl-L-alanyl-D-glutamyl-meso-2,6-diaminopimelate synthetase, EC 6.3.2.13
   meso-2,6-Diaminoheptanedioate + ATP + UDP-N-acetylmuramoyl-L-alanyl-D-glutamate => ADP + H+ + phosphate + UDP-N-acetylmuramoyl-L-alanyl-D-gamma-glutamyl-meso-2,6-diaminopimelate  (cytoplasm)
   Genes: Paeniclostridium_sordellii_R32921__.RAST.CDS.93

43. UDP-N-acetylmuramoyl-L-alanyl-D-glutamyl-meso-2,6-diaminopimeloyl-D-alanyl-D-alanine synthetase, EC 6.3.2.15
   D-Alanyl-D-alanine + ATP + UDP-N-acetylmuramoyl-L-alanyl-D-gamma-glutamyl-meso-2,6-diaminopimelate => ADP + H+ + phosphate + UDP-N-acetylmuramoyl-L-alanyl-D-glutamyl-meso-2,6-diaminopimeloyl-D-alanyl-D-alanine  (cytoplasm)

44. Undecaprenyl diphosphate synthase, EC 2.5.1.31
   Farnesyl diphosphate + 8 Isopentenyl diphosphate => 8 Diphosphate + Undecaprenyl diphosphate  (cytoplasm)
   Genes: Paeniclostridium_sordellii_R32921__.RAST.CDS.484 or Paeniclostridium_sordellii_R32921__.RAST.CDS.60

45. URFGTT, EC 2.1.1.-
   2-Octaprenyl-6-methoxy-1,4-benzoquinone + S-Adenosyl-L-methionine => 2-Octaprenyl-3-methyl-6-methoxy-1,4-benzoquinone + S-Adenosyl-L-homocysteine + H+  (cytoplasm)
   Genes: Paeniclostridium_sordellii_R32921__.RAST.CDS.2421

Genes: Paeniclostridium_sordellii_R32921__.RAST.CDS.2306, Paeniclostridium_sordellii_R32921__.RAST.CDS.2308, Paeniclostridium_sordellii_R32921__.RAST.CDS.2310, Paeniclostridium_sordellii_R32921__.RAST.CDS.2307, Paeniclostridium_sordellii_R32921__.RAST.CDS.374, Paeniclostridium_sordellii_R32921__.RAST.CDS.3258, Paeniclostridium_sordellii_R32921__.RAST.CDS.181, Paeniclostridium_sordellii_R32921__.RAST.CDS.128, Paeniclostridium_sordellii_R32921__.RAST.CDS.104, Paeniclostridium_sordellii_R32921__.RAST.CDS.2843, Paeniclostridium_sordellii_R32921__.RAST.CDS.1538, Paeniclostridium_sordellii_R32921__.RAST.CDS.2356, Paeniclostridium_sordellii_R32921__.RAST.CDS.2971, Paeniclostridium_sordellii_R32921__.RAST.CDS.93, Paeniclostridium_sordellii_R32921__.RAST.CDS.107, Paeniclostridium_sordellii_R32921__.RAST.CDS.105, Paeniclostridium_sordellii_R32921__.RAST.CDS.3261, Paeniclostridium_sordellii_R32921__.RAST.CDS.2634, Paeniclostridium_sordellii_R32921__.RAST.CDS.2251, Paeniclostridium_sordellii_R32921__.RAST.CDS.484, Paeniclostridium_sordellii_R32921__.RAST.CDS.60, Paeniclostridium_sordellii_R32921__.RAST.CDS.2421